Heme A biosynthesis in Pararhodobacter marinus

Class: Porphyrin-containing compound metabolism. Proteins placed by automatic annotation (unreviewed entries).

Sub-pathway: heme A from heme O
Step 1 of 1: heme a synthase (EC 1.17.99.9). Genes: ctaA (C4N9_05515, A0A2U2CEA6)
  Fe(II)-heme o + 2 A + H2O = Fe(II)-heme a + 2 AH2 [RHEA:63388]
